AGORA2 Beduini massiliensis DSM 100188: Glycolysis/gluconeogenesis
Organism: Beduini massiliensis DSM 100188
33 reactions and 44 genes.

reaction | equation | compartment | EC | gene rule | PMID
6-phospho-beta-glucosidase | H2O + Salicin 6-phosphate => 2-(Hydroxymethyl)phenol + D-Glucose 6-phosphate | cytosol | 3.2.1.86 | BN1225_RS12620 or BN1225_RS09520 or BN1225_RS08480 or BN1225_RS06110 or BN1225_RS00720 or BN1225_RS08445 or BN1225_RS12710 or BN1225_RS03560 or BN1225_RS00260 or BN1225_RS12870 or BN1225_RS09980 or BN1225_RS09710 or BN1225_RS06210 or BN1225_RS00885 or BN1225_RS12850 or BN1225_RS12115 or BN1225_RS06075 or BN1225_RS13605 or BN1225_RS12180 or BN1225_RS05645 or BN1225_RS05265 or BN1225_RS11555 | -
Glucose-6-Phosphate Isomerase | D-Glucose 6-phosphate <=> D-Fructose 6-phosphate | cytosol | 5.3.1.9 | BN1225_RS03260 | -
beta-D-Glucose 6-phosphate ketol-isomerase | beta-D-glucose 6-phosphate <=> D-Fructose 6-phosphate | cytosol | 5.3.1.9 | BN1225_RS03260 | -
Phosphofructokinase | ATP + D-Fructose 6-phosphate => ADP + D-Fructose 1,6-bisphosphate + H+ | cytosol | 2.7.1.11 | BN1225_RS08790 or BN1225_RS03530 | -
Fructose-Bisphosphate Aldolase | D-Fructose 1,6-bisphosphate <=> Dihydroxyacetone phosphate + Glyceraldehyde 3-phosphate | cytosol | 4.1.2.13 | BN1225_RS13135 | -
Triose-Phosphate Isomerase | Dihydroxyacetone phosphate <=> Glyceraldehyde 3-phosphate | cytosol | 5.3.1.1 | BN1225_RS11485 | -
Glyceraldehyde-3-Phosphate Dehydrogenase | Glyceraldehyde 3-phosphate + NAD+ + phosphate <=> 3-Phospho-D-glyceroyl phosphate + H+ + NADH | cytosol | 1.2.1.12, 1.2.1.59 | BN1225_RS11565 | -
Acylphosphatase | 3-Phospho-D-glyceroyl phosphate + H2O => 3-Phospho-D-glycerate + H+ + phosphate | cytosol | 3.6.1.7 | BN1225_RS08955 | -
Phosphoglycerate Kinase | 3-Phospho-D-glycerate + ATP <=> 3-Phospho-D-glyceroyl phosphate + ADP | cytosol | 2.7.2.3 | BN1225_RS11490 | -
Phosphoglycerate Mutase | D-Glycerate 2-phosphate <=> 3-Phospho-D-glycerate | cytosol | 5.4.2.1, 5.4.2.11, 5.4.2.12 | BN1225_RS11430 | -
Salicin 6 phosphate glucohydrolase | H2O + Salicin 6-phosphate => 2-(Hydroxymethyl)phenol + beta-D-glucose 6-phosphate | cytosol | 3.2.1.86 | BN1225_RS12115 or BN1225_RS06075 or BN1225_RS13605 or BN1225_RS05645 or BN1225_RS12180 or BN1225_RS05265 or BN1225_RS11555 or BN1225_RS12620 or BN1225_RS08480 or BN1225_RS09520 or BN1225_RS06110 or BN1225_RS00720 or BN1225_RS12710 or BN1225_RS08445 or BN1225_RS03560 or BN1225_RS12870 or BN1225_RS00260 or BN1225_RS09980 or BN1225_RS09710 or BN1225_RS00885 or BN1225_RS06210 or BN1225_RS12850 | -
phosphoglucomutase | beta D-Glucose 1-phosphate <=> beta-D-glucose 6-phosphate | cytosol | 5.4.2.2 | BN1225_RS02805 or BN1225_RS14445 | -
Arbutin 6-phosphate glucohydrolase | Arbutin 6-phosphate + H2O => D-Glucose 6-phosphate + Hydroquinone | cytosol | 3.2.1.86 | BN1225_RS06110 or BN1225_RS09520 or BN1225_RS08480 or BN1225_RS00720 or BN1225_RS12620 or BN1225_RS03560 or BN1225_RS08445 or BN1225_RS12710 or BN1225_RS00260 or BN1225_RS12870 or BN1225_RS09980 or BN1225_RS00885 or BN1225_RS06210 or BN1225_RS12850 or BN1225_RS09710 or BN1225_RS12115 or BN1225_RS06075 or BN1225_RS12180 or BN1225_RS05645 or BN1225_RS05265 or BN1225_RS13605 or BN1225_RS11555 | -
Arbutin 6-phosphate glucohydrolase | Arbutin 6-phosphate + H2O => beta-D-glucose 6-phosphate + Hydroquinone | cytosol | 3.2.1.86 | BN1225_RS11555 or BN1225_RS13605 or BN1225_RS12180 or BN1225_RS05645 or BN1225_RS05265 or BN1225_RS12115 or BN1225_RS06075 or BN1225_RS09710 or BN1225_RS00885 or BN1225_RS06210 or BN1225_RS12850 or BN1225_RS12870 or BN1225_RS00260 or BN1225_RS09980 or BN1225_RS12710 or BN1225_RS08445 or BN1225_RS03560 or BN1225_RS12620 or BN1225_RS08480 or BN1225_RS09520 or BN1225_RS06110 or BN1225_RS00720 | -
alcohol dehydrogenase (ethanol) | Ethanol + NAD+ <=> Acetaldehyde + H+ + NADH | cytosol | 1.1.1.1, 1.1.1.71 | BN1225_RS11750 | -
Aldehyde Dehydrogenase (Acetaldehyde, NAD) | Acetaldehyde + H2O + NAD+ => Acetate + 2 H+ + NADH | cytosol | 1.2.1.3, 1.2.1.5 | BN1225_RS07745 | -
Acetyl Coenzyme A Synthetase | Acetate + ATP + CoA => Acetyl-CoA + AMP + Diphosphate | cytosol | 6.2.1.1 | - | -
6-phospho-beta-glucosidase | 6-Phospho-beta-D-glucosyl-(1,4)-D-glucose + H2O => D-Glucose 6-phosphate + D-glucose | cytosol | 3.2.1.86 | BN1225_RS11555 or BN1225_RS12115 or BN1225_RS06075 or BN1225_RS05645 or BN1225_RS12180 or BN1225_RS05265 or BN1225_RS13605 or BN1225_RS12870 or BN1225_RS00260 or BN1225_RS09980 or BN1225_RS00885 or BN1225_RS06210 or BN1225_RS12850 or BN1225_RS09710 or BN1225_RS06110 or BN1225_RS09520 or BN1225_RS08480 or BN1225_RS00720 or BN1225_RS12620 or BN1225_RS03560 or BN1225_RS12710 or BN1225_RS08445 | -
aldose 1-epimerase (glucose), reversible | beta D-glucose <=> D-glucose | cytosol | 5.1.3.3 | BN1225_RS02830 | -
Hexokinase (D-Glucose:ATP) | ATP + D-glucose => ADP + D-Glucose 6-phosphate + H+ | cytosol | 2.7.1.1, 2.7.1.2 | - | -
Enolase | D-Glycerate 2-phosphate <=> H2O + Phosphoenolpyruvate | cytosol | 4.2.1.11 | BN1225_RS03725 | -
Pyruvate Kinase | ADP + H+ + Phosphoenolpyruvate => ATP + Pyruvate | cytosol | 2.7.1.40 | BN1225_RS04035 or BN1225_RS03535 | -
L-Lactate Dehydrogenase | L-lactate + NAD+ <=> H+ + NADH + Pyruvate | cytosol | 1.1.1.27 | BN1225_RS07445 | -
GTP:Pyruvate O2-Phosphotransferase | GDP + H+ + Phosphoenolpyruvate => GTP + Pyruvate | cytosol | 2.7.1.40 | BN1225_RS03535 or BN1225_RS04035 | -
CTP:Pyruvate O2-Phosphotransferase | CDP + H+ + Phosphoenolpyruvate => CTP + Pyruvate | cytosol | 2.7.1.40 | BN1225_RS03535 or BN1225_RS04035 | -
UTP:Pyruvate O2-Phosphotransferase | H+ + Phosphoenolpyruvate + UDP => Pyruvate + UTP | cytosol | 2.7.1.40 | BN1225_RS03535 or BN1225_RS04035 | -
DATP:Pyruvate O2-Phosphotransferase | dADP + H+ + Phosphoenolpyruvate => dATP + Pyruvate | cytosol | 2.7.1.40 | BN1225_RS03535 or BN1225_RS04035 | -
DATP:Pyruvate O2-Phosphotransferase | dGDP + H+ + Phosphoenolpyruvate => dGTP + Pyruvate | cytosol | 2.7.1.40 | BN1225_RS04035 or BN1225_RS03535 | -
fructose-1-phosphate kinase | ATP + D-Fructose 1-phosphate => ADP + D-Fructose 1,6-bisphosphate + H+ | cytosol | 2.7.1.56 | BN1225_RS11635 | -
glucose-1-phosphate adenylyltransferase | ATP + D-Glucose 1-phosphate + H+ => ADP alpha-D-glucoside(2-) + Diphosphate | cytosol | 2.7.7.27 | BN1225_RS09540 and BN1225_RS09535 | -
pyruvate dehydrogenase (dihydrolipoamide dehydrogenase) | dihydrolipoamide + NAD+ => H+ + lipoamide + NADH | cytosol | 1.8.1.4 | BN1225_RS10580 | -
Phosphofructokinase | ATP + D-Tagatose 6-phosphate => ADP + H+ + D-Tagatose 1,6-biphosphate | cytosol | 2.7.1.11 | BN1225_RS08790 or BN1225_RS03530 | -
D-Glyceraldehyde:NAD+ Oxidoreductase Ec:1.2.1.3 | D-Glyceraldehyde + H2O + NAD+ <=> D-glycerate + 2 H+ + NADH | cytosol | 1.2.1.3 | BN1225_RS07745 | -

Genes: BN1225_RS12620, BN1225_RS09520, BN1225_RS08480, BN1225_RS06110, BN1225_RS00720, BN1225_RS08445, BN1225_RS12710, BN1225_RS03560, BN1225_RS00260, BN1225_RS12870, BN1225_RS09980, BN1225_RS09710, BN1225_RS06210, BN1225_RS00885, BN1225_RS12850, BN1225_RS12115, BN1225_RS06075, BN1225_RS13605, BN1225_RS12180, BN1225_RS05645, BN1225_RS05265, BN1225_RS11555, BN1225_RS08955, BN1225_RS11750, BN1225_RS07745, BN1225_RS03725, BN1225_RS13135, BN1225_RS11635, BN1225_RS03260, BN1225_RS02830, BN1225_RS11565, BN1225_RS09540, BN1225_RS09535, BN1225_RS07445, BN1225_RS10580, BN1225_RS08790, BN1225_RS03530, BN1225_RS11490, BN1225_RS11430, BN1225_RS02805, BN1225_RS14445, BN1225_RS04035, BN1225_RS03535, BN1225_RS11485